One subsystem of Path2Models BMID000000141580, a genome-scale metabolic model of Debaryomyces hansenii (strain ATCC 36239 / CBS 767 / JCM 1990 / NBRC 0083 / IGC 2968): 2 reactions and 1 gene.
The model assigns no subsystems; reactions are grouped by the KEGG pathway of their KEGG reaction, so a group may be only a fragment of its pathway. Arrows are two-way because the pipeline did not curate directions.

reaction | equation | compartment | EC | gene rule | PMID
salicylate,NADH:oxygen oxidoreductase (1-hydroxylating, decarboxylating) | 2 H(+) + NADH(2-) + salicylate + dioxygen ⇌ CO(2) + catechol + H2O + NAD(+) | intracellular | 1.14.13.1 | DEHA2F17820g | -
1-hydroxy-2-naphthoate,NADH:oxygen oxidoreductase (2-hydroxylating, decarboxylating) | 2 H(+) + NADH(2-) + 1-hydroxy-2-naphthoate + dioxygen ⇌ CO(2) + H2O + NAD(+) + naphthalene-1,2-diol | intracellular | 1.14.13.1, 1.14.13.135 | DEHA2F17820g | -

Subsystem: Polycyclic aromatic hydrocarbon degradation